L-phenylalanine biosynthesis in Terrilactibacillus tamarindi

Class: Amino-acid biosynthesis. Proteins placed by automatic annotation (unreviewed entries).

Sub-pathway: phenylpyruvate from prephenate
Step 1 of 1: prephenate dehydratase (EC 4.2.1.51). Genes: pheA (GMB86_15035, A0A6N8CVI5)
  prephenate + H(+) = 3-phenylpyruvate + CO2 + H2O [RHEA:21648]
